EMBL GEMs Gemmobacter megaterium DSM 26375: Glycerophospholipid metabolism
Organism: Gemmobacter megaterium DSM 26375
118 reactions and 16 genes.
The model file names no subsystems; reactions are grouped by the subsystem or pathway that their identifiers have in BiGG, VMH, KEGG or MetaCyc, so a group may be only a fragment of its pathway.

1. 2-acyl-glycerophospho-ethanolamine acyltransferase (n-C14:0)
   2-Acyl-sn-glycero-3-phosphoethanolamine (n-C14:0) + ATP + Tetradecanoate (n-C14:0) → AMP + Phosphatidylethanolamine (ditetradecanoyl, n-C14:0) + Diphosphate  (cytosol)

2. 2-acyl-glycerophospho-ethanolamine acyltransferase (n-C16:1)
   2-Acyl-sn-glycero-3-phosphoethanolamine (n-C16:1) + ATP + Hexadecenoate (n-C16:1) → AMP + Phosphatidylethanolamine (dihexadec-9enoyl, n-C16:1) + Diphosphate  (cytosol)

3. Acyl-(acyl carrier protein):phosphate acyltransferase (C12:0)
   Dodecanoyl-ACP (n-C12:0ACP) + H+ + Phosphate → Acyl carrier protein + Dodecanoly-phosphate (n-C12:0)  (cytosol)
   Genes: WP_076529485.1 or (WP_076527788.1 and WP_076529485.1)

4. Acyl-phosphate:glycerol-3-phosphate acyltransferase (C12:0)
   Dodecanoly-phosphate (n-C12:0) + Glycerol 3-phosphate → 1-dodecanoyl-sn-glycerol 3-phosphate + H+ + Phosphate  (cytosol)
   Genes: WP_076533084.1

5. 1-tetradecanoyl-sn-glycerol 3-phosphate O-acyltransferase (n-C12:0), EC 2.3.1.51
   1-dodecanoyl-sn-glycerol 3-phosphate + Dodecanoyl-ACP (n-C12:0ACP) → Acyl carrier protein + 1,2-didodecanoyl-sn-glycerol 3-phosphate  (cytosol)
   Genes: WP_076532368.1

6. CDP-diacylglycerol synthetase (n-C12:0), EC 2.7.7.41
   CTP + H+ + 1,2-didodecanoyl-sn-glycerol 3-phosphate → CDP-1,2-didodecanoylglycerol + Diphosphate  (cytosol)
   Genes: WP_076531283.1

7. Phosphatidylglycerol synthase (n-C12:0), EC 2.7.8.5
   CDP-1,2-didodecanoylglycerol + Glycerol 3-phosphate → CMP + H+ + Phosphatidylglycerophosphate (didodecanoyl, n-C12:0)  (cytosol)
   Genes: WP_076532319.1

8. Phosphatidylglycerol phosphate phosphatase (n-C14:0), EC 3.1.3.27
   H2O + Phosphatidylglycerophosphate (didodecanoyl, n-C12:0) → Phosphatidylglycerol (didodecanoyl, n-C12:0) + Phosphate  (cytosol)
   Genes: WP_076529158.1

9. Phosphatidylserine syntase (n-C12:0), EC 2.7.8.8
   CDP-1,2-didodecanoylglycerol + L-Serine → CMP + H+ + Phosphatidylserine (didodecanoyl, n-C12:0)  (cytosol)

10. Phosphatidylserine decarboxylase (n-C12:0), EC 4.1.1.65
   H+ + Phosphatidylserine (didodecanoyl, n-C12:0) → CO2 + Phosphatidylethanolamine (didodecanoyl, n-C12:0)  (cytosol)

11. Acyl-(acyl carrier protein):phosphate acyltransferase (C14:0)
   H+ + Myristoyl-ACP (n-C14:0ACP) + Phosphate → Acyl carrier protein + Tetradecanoyl-phosphate (n-C14:0)  (cytosol)
   Genes: WP_076529485.1 or (WP_076527788.1 and WP_076529485.1)

12. Acyl-phosphate:glycerol-3-phosphate acyltransferase (C14:0)
   Glycerol 3-phosphate + Tetradecanoyl-phosphate (n-C14:0) → 1-tetradecanoyl-sn-glycerol 3-phosphate + H+ + Phosphate  (cytosol)
   Genes: WP_076533084.1

13. 1-tetradecanoyl-sn-glycerol 3-phosphate O-acyltransferase (n-C14:0), EC 2.3.1.51
   1-tetradecanoyl-sn-glycerol 3-phosphate + Myristoyl-ACP (n-C14:0ACP) → Acyl carrier protein + 1,2-ditetradecanoyl-sn-glycerol 3-phosphate  (cytosol)
   Genes: WP_076532368.1

14. CDP-diacylglycerol synthetase (n-C14:0), EC 2.7.7.41
   CTP + H+ + 1,2-ditetradecanoyl-sn-glycerol 3-phosphate → CDP-1,2-ditetradecanoylglycerol + Diphosphate  (cytosol)
   Genes: WP_076531283.1

15. Phosphatidylglycerol synthase (n-C14:0)
   CDP-1,2-ditetradecanoylglycerol + Glycerol 3-phosphate → CMP + H+ + Phosphatidylglycerophosphate (ditetradecanoyl, n-C14:0)  (cytosol)
   Genes: WP_076532319.1

16. Phosphatidylglycerol phosphate phosphatase (n-C14:0)
   H2O + Phosphatidylglycerophosphate (ditetradecanoyl, n-C14:0) → Phosphatidylglycerol (ditetradecanoyl, n-C14:0) + Phosphate  (cytosol)
   Genes: WP_076529158.1

17. Acyl-(acyl carrier protein):phosphate acyltransferase (C14:1)
   H+ + Phosphate + Cis-tetradec-7-enoyl-[acyl-carrier protein] (n-C14:1) → Acyl carrier protein + Tetradecanoyl-phosphate (n-C14:1)  (cytosol)
   Genes: WP_076529485.1 or (WP_076527788.1 and WP_076529485.1)

18. Acyl-phosphate:glycerol-3-phosphate acyltransferase (C14:1)
   Glycerol 3-phosphate + Tetradecanoyl-phosphate (n-C14:1) → 1-tetradec-7-enoyl-sn-glycerol 3-phosphate + H+ + Phosphate  (cytosol)
   Genes: WP_076533084.1

19. 1-tetradec-7-enoyl-sn-glycerol 3-phosphate O-acyltransferase (n-C14:1), EC 2.3.1.51
   1-tetradec-7-enoyl-sn-glycerol 3-phosphate + Cis-tetradec-7-enoyl-[acyl-carrier protein] (n-C14:1) → Acyl carrier protein + 1,2-ditetradec-7-enoyl-sn-glycerol 3-phosphate  (cytosol)
   Genes: WP_076532368.1

20. CDP-diacylglycerol synthetase (n-C14:1), EC 2.7.7.41
   CTP + H+ + 1,2-ditetradec-7-enoyl-sn-glycerol 3-phosphate → CDP-1,2-ditetradec-7-enoylglycerol + Diphosphate  (cytosol)
   Genes: WP_076531283.1

21. Phosphatidylglycerol synthase (n-C14:1)
   CDP-1,2-ditetradec-7-enoylglycerol + Glycerol 3-phosphate → CMP + H+ + Phosphatidylglycerophosphate (ditetradec-7-enoyl, n-C14:1)  (cytosol)
   Genes: WP_076532319.1

22. Phosphatidylglycerol phosphate phosphatase (n-C14:1)
   H2O + Phosphatidylglycerophosphate (ditetradec-7-enoyl, n-C14:1) → Phosphatidylglycerol (ditetradec-7-enoyl, n-C14:1) + Phosphate  (cytosol)
   Genes: WP_076529158.1

23. Phosphatidylserine syntase (n-C14:1)
   CDP-1,2-ditetradec-7-enoylglycerol + L-Serine → CMP + H+ + Phosphatidylserine (ditetradec-7-enoyl, n-C14:1)  (cytosol)

24. Phosphatidylserine decarboxylase (n-C14:1)
   H+ + Phosphatidylserine (ditetradec-7-enoyl, n-C14:1) → CO2 + Phosphatidylethanolamine (ditetradec-7-enoyl, n-C14:1)  (cytosol)

25. Acyl-(acyl carrier protein):phosphate acyltransferase (C16:0)
   H+ + Palmitoyl-ACP (n-C16:0ACP) + Phosphate → Acyl carrier protein + Hexadecanoyl-phosphate (n-C16:0)  (cytosol)
   Genes: WP_076529485.1 or (WP_076527788.1 and WP_076529485.1)

26. Acyl-phosphate:glycerol-3-phosphate acyltransferase (C16:0)
   Glycerol 3-phosphate + Hexadecanoyl-phosphate (n-C16:0) → 1-hexadecanoyl-sn-glycerol 3-phosphate + H+ + Phosphate  (cytosol)
   Genes: WP_076533084.1

27. 1-hexadecanoyl-sn-glycerol 3-phosphate O-acyltransferase (n-C16:0), EC 2.3.1.51
   1-hexadecanoyl-sn-glycerol 3-phosphate + Palmitoyl-ACP (n-C16:0ACP) → Acyl carrier protein + 1,2-dihexadecanoyl-sn-glycerol 3-phosphate  (cytosol)
   Genes: WP_076532368.1

28. CDP-diacylglycerol synthetase (n-C16:0), EC 2.7.7.41
   CTP + H+ + 1,2-dihexadecanoyl-sn-glycerol 3-phosphate → CDP-1,2-dihexadecanoylglycerol + Diphosphate  (cytosol)
   Genes: WP_076531283.1

29. Phosphatidylglycerol synthase (n-C16:0), EC 2.7.8.5
   CDP-1,2-dihexadecanoylglycerol + Glycerol 3-phosphate → CMP + H+ + Phosphatidylglycerophosphate (dihexadecanoyl, n-C16:0)  (cytosol)
   Genes: WP_076532319.1

30. Phosphatidylglycerol phosphate phosphatase (n-C16:0), EC 3.1.3.27
   H2O + Phosphatidylglycerophosphate (dihexadecanoyl, n-C16:0) → Phosphatidylglycerol (dihexadecanoyl, n-C16:0) + Phosphate  (cytosol)
   Genes: WP_076529158.1

31. Phosphatidylserine syntase (n-C16:0), EC 2.7.8.8
   CDP-1,2-dihexadecanoylglycerol + L-Serine → CMP + H+ + Phosphatidylserine (dihexadecanoyl, n-C16:0)  (cytosol)
   Genes: WP_076531160.1

32. Phosphatidylserine decarboxylase (n-C16:0), EC 4.1.1.65
   H+ + Phosphatidylserine (dihexadecanoyl, n-C16:0) → CO2 + Phosphatidylethanolamine (dihexadecanoyl, n-C16:0)  (cytosol)
   Genes: WP_076531162.1

33. Acyl-(acyl carrier protein):phosphate acyltransferase (C16:1)
   H+ + Cis-hexadec-9-enoyl-[acyl-carrier protein] (n-C16:1) + Phosphate → Acyl carrier protein + Hexadecanoyl-phosphate (n-C16:1)  (cytosol)
   Genes: WP_076529485.1 or (WP_076527788.1 and WP_076529485.1)

34. Acyl-phosphate:glycerol-3-phosphate acyltransferase (C16:1)
   Glycerol 3-phosphate + Hexadecanoyl-phosphate (n-C16:1) → 1-hexadec-9-enoyl-sn-glycerol 3-phosphate + H+ + Phosphate  (cytosol)
   Genes: WP_076533084.1

35. 1-hexadec-7-enoyl-sn-glycerol 3-phosphate O-acyltransferase (n-C16:1), EC 2.3.1.51
   1-hexadec-9-enoyl-sn-glycerol 3-phosphate + Cis-hexadec-9-enoyl-[acyl-carrier protein] (n-C16:1) → Acyl carrier protein + 1,2-dihexadec-9-enoyl-sn-glycerol 3-phosphate  (cytosol)
   Genes: WP_076532368.1

36. CDP-diacylglycerol synthetase (n-C16:1), EC 2.7.7.41
   CTP + H+ + 1,2-dihexadec-9-enoyl-sn-glycerol 3-phosphate → CDP-1,2-dihexadec-9-enoylglycerol + Diphosphate  (cytosol)
   Genes: WP_076531283.1

37. Phosphatidylglycerol synthase (n-C16:1), EC 2.7.8.5
   CDP-1,2-dihexadec-9-enoylglycerol + Glycerol 3-phosphate → CMP + H+ + Phosphatidylglycerophosphate (dihexadec-9-enoyl, n-C16:1)  (cytosol)
   Genes: WP_076532319.1

38. Phosphatidylglycerol phosphate phosphatase (n-C16:1), EC 3.1.3.27
   H2O + Phosphatidylglycerophosphate (dihexadec-9-enoyl, n-C16:1) → Phosphatidylglycerol (dihexadec-9-enoyl, n-C16:1) + Phosphate  (cytosol)
   Genes: WP_076529158.1

39. Acyl-(acyl carrier protein):phosphate acyltransferase (C18:0)
   H+ + Octadecanoyl-ACP (n-C18:0ACP) + Phosphate → Acyl carrier protein + Octadecanoyl-phosphate (n-C18:0)  (cytosol)
   Genes: WP_076529485.1 or (WP_076527788.1 and WP_076529485.1)

40. Acyl-phosphate:glycerol-3-phosphate acyltransferase (C18:0)
   Glycerol 3-phosphate + Octadecanoyl-phosphate (n-C18:0) → 1-octadecanoyl-sn-glycerol 3-phosphate + H+ + Phosphate  (cytosol)
   Genes: WP_076533084.1

41. 1-octadecanoyl-sn-glycerol 3-phosphate O-acyltransferase (n-C18:0), EC 2.3.1.51
   1-octadecanoyl-sn-glycerol 3-phosphate + Octadecanoyl-ACP (n-C18:0ACP) → Acyl carrier protein + 1,2-dioctadecanoyl-sn-glycerol 3-phosphate  (cytosol)
   Genes: WP_076532368.1

42. CDP-diacylglycerol synthetase (n-C18:0), EC 2.7.7.41
   CTP + H+ + 1,2-dioctadecanoyl-sn-glycerol 3-phosphate → CDP-1,2-dioctadecanoylglycerol + Diphosphate  (cytosol)
   Genes: WP_076531283.1

43. Phosphatidylglycerol synthase (n-C18:0), EC 2.7.8.5
   CDP-1,2-dioctadecanoylglycerol + Glycerol 3-phosphate → CMP + H+ + Phosphatidylglycerophosphate (dioctadecanoyl, n-C18:0)  (cytosol)
   Genes: WP_076532319.1

44. Phosphatidylglycerol phosphate phosphatase (n-C18:0), EC 3.1.3.27
   H2O + Phosphatidylglycerophosphate (dioctadecanoyl, n-C18:0) → Phosphatidylglycerol (dioctadecanoyl, n-C18:0) + Phosphate  (cytosol)
   Genes: WP_076529158.1

45. Phosphatidylserine syntase (n-C18:0), EC 2.7.8.8
   CDP-1,2-dioctadecanoylglycerol + L-Serine → CMP + H+ + Phosphatidylserine (dioctadecanoyl, n-C18:0)  (cytosol)
   Genes: WP_076531160.1

46. Phosphatidylserine decarboxylase (n-C18:0), EC 4.1.1.65
   H+ + Phosphatidylserine (dioctadecanoyl, n-C18:0) → CO2 + Phosphatidylethanolamine (dioctadecanoyl, n-C18:0)  (cytosol)
   Genes: WP_076531162.1

47. Acyl-(acyl carrier protein):phosphate acyltransferase (C18:1)
   H+ + Cis-octadec-11-enoyl-[acyl-carrier protein] (n-C18:1) + Phosphate → Acyl carrier protein + Octadecanoyl-phosphate (n-C18:1)  (cytosol)
   Genes: WP_076529485.1 or (WP_076527788.1 and WP_076529485.1)

48. Acyl-phosphate:glycerol-3-phosphate acyltransferase (C18:1)
   Glycerol 3-phosphate + Octadecanoyl-phosphate (n-C18:1) → 1-octadec-11-enoyl-sn-glycerol 3-phosphate + H+ + Phosphate  (cytosol)
   Genes: WP_076533084.1

49. 1-octadec-7-enoyl-sn-glycerol 3-phosphate O-acyltransferase (n-C18:1), EC 2.3.1.51
   1-octadec-11-enoyl-sn-glycerol 3-phosphate + Cis-octadec-11-enoyl-[acyl-carrier protein] (n-C18:1) → Acyl carrier protein + 1,2-dioctadec-11-enoyl-sn-glycerol 3-phosphate  (cytosol)
   Genes: WP_076532368.1

50. CDP-diacylglycerol synthetase (n-C18:1), EC 2.7.7.41
   CTP + H+ + 1,2-dioctadec-11-enoyl-sn-glycerol 3-phosphate → CDP-1,2-dioctadec-11-enoylglycerol + Diphosphate  (cytosol)
   Genes: WP_076531283.1

51. Phosphatidylglycerol synthase (n-C18:1), EC 2.7.8.5
   CDP-1,2-dioctadec-11-enoylglycerol + Glycerol 3-phosphate → CMP + H+ + Phosphatidylglycerophosphate (dioctadec-11-enoyl, n-C18:1)  (cytosol)
   Genes: WP_076532319.1

52. Phosphatidylglycerol phosphate phosphatase (n-C18:1), EC 3.1.3.27
   H2O + Phosphatidylglycerophosphate (dioctadec-11-enoyl, n-C18:1) → Phosphatidylglycerol (dioctadec-11-enoyl, n-C18:1) + Phosphate  (cytosol)
   Genes: WP_076529158.1

53. Phosphatidylserine syntase (n-C18:1), EC 2.7.8.8
   CDP-1,2-dioctadec-11-enoylglycerol + L-Serine → CMP + H+ + Phosphatidylserine (dioctadec-11-enoyl, n-C18:1)  (cytosol)

54. Phosphatidylserine decarboxylase (n-C18:1), EC 4.1.1.65
   H+ + Phosphatidylserine (dioctadec-11-enoyl, n-C18:1) → CO2 + Phosphatidylethanolamine (dioctadec-11-enoyl, n-C18:1)  (cytosol)

55. Glycerophosphodiester phosphodiesterase (Glycerophosphocholine), EC 3.1.4.46
   Sn-Glycero-3-phosphocholine + H2O → Choline + Glycerol 3-phosphate + H+  (cytosol)
   Genes: WP_076529914.1

56. Glycerol-3-phosphate acyltransferase (C12:0), EC 2.3.1.15
   Dodecanoyl-ACP (n-C12:0ACP) + Glycerol 3-phosphate → 1-dodecanoyl-sn-glycerol 3-phosphate + Acyl carrier protein  (cytosol)
   Genes: WP_076529842.1

57. Glycerol-3-phosphate acyltransferase (C14:0), EC 2.3.1.15
   Glycerol 3-phosphate + Myristoyl-ACP (n-C14:0ACP) → 1-tetradecanoyl-sn-glycerol 3-phosphate + Acyl carrier protein  (cytosol)
   Genes: WP_076529842.1

58. Glycerol-3-phosphate acyltransferase (C14:1), EC 2.3.1.15
   Glycerol 3-phosphate + Cis-tetradec-7-enoyl-[acyl-carrier protein] (n-C14:1) → 1-tetradec-7-enoyl-sn-glycerol 3-phosphate + Acyl carrier protein  (cytosol)
   Genes: WP_076529842.1

59. Glycerol-3-phosphate acyltransferase (C16:0), EC 2.3.1.15
   Glycerol 3-phosphate + Palmitoyl-ACP (n-C16:0ACP) → 1-hexadecanoyl-sn-glycerol 3-phosphate + Acyl carrier protein  (cytosol)
   Genes: WP_076529842.1

60. Glycerol-3-phosphate acyltransferase (C16:1), EC 2.3.1.15
   Glycerol 3-phosphate + Cis-hexadec-9-enoyl-[acyl-carrier protein] (n-C16:1) → 1-hexadec-9-enoyl-sn-glycerol 3-phosphate + Acyl carrier protein  (cytosol)
   Genes: WP_076529842.1

61. Glycerol-3-phosphate acyltransferase (C18:0), EC 2.3.1.15
   Glycerol 3-phosphate + Octadecanoyl-ACP (n-C18:0ACP) → 1-octadecanoyl-sn-glycerol 3-phosphate + Acyl carrier protein  (cytosol)
   Genes: WP_076529842.1

62. Glycerol-3-phosphate acyltransferase (C18:1), EC 2.3.1.15
   Glycerol 3-phosphate + Cis-octadec-11-enoyl-[acyl-carrier protein] (n-C18:1) → 1-octadec-11-enoyl-sn-glycerol 3-phosphate + Acyl carrier protein  (cytosol)
   Genes: WP_076529842.1

63. Glycerol-3-phosphate dehydrogenase (NAD), EC 1.1.1.94
   Glycerol 3-phosphate + NAD+ ⇌ Dihydroxyacetone phosphate + H+ + NADH  (cytosol)
   Genes: WP_076530623.1 or WP_076533870.1

64. Glycerol-3-phosphate dehydrogenase (NADP), EC 1.1.1.94
   Dihydroxyacetone phosphate + H+ + NADPH → Glycerol 3-phosphate + NADP+  (cytosol)
   Genes: WP_076533870.1

65. Glycerophosphodiester phosphodiesterase (Glycerophosphoserine), EC 3.1.4.46
   Glycerophosphoserine + H2O → Glycerol 3-phosphate + H+ + L-Serine  (cytosol)
   Genes: WP_076529914.1

66. Glycerophosphodiester phosphodiesterase (Glycerophosphoglycerol), EC 3.1.4.46
   Glycerophosphoglycerol + H2O → Glycerol + Glycerol 3-phosphate + H+  (cytosol)
   Genes: WP_076529914.1

67. Glycerophosphodiester phosphodiesterase (Glycerophosphoinositol), EC 3.1.4.44
   Sn-Glycero-3-phospho-1-inositol + H2O → Glycerol 3-phosphate + H+ + Myo-Inositol  (cytosol)
   Genes: WP_076529914.1

68. Lysophospholipase L2 (2-acylglycerophosphoethanolamine, n-C14:1)
   2-Acyl-sn-glycero-3-phosphoethanolamine (n-C14:1) + H2O → Sn-Glycero-3-phosphoethanolamine + H+ + Tetradecenoate (n-C14:1)  (cytosol)
   Genes: WP_076531866.1

69. Glycerophosphodiester phosphodiesterase (Glycerophosphoethanolamine), EC 3.1.4.46
   Sn-Glycero-3-phosphoethanolamine + H2O → Ethanolamine + Glycerol 3-phosphate + H+  (cytosol)
   Genes: WP_076529914.1 or WP_076533401.1

70. 2-acyl-glycerophospho-ethanolamine acyltransferase (n-C14:1)
   2-Acyl-sn-glycero-3-phosphoethanolamine (n-C14:1) + ATP + Tetradecenoate (n-C14:1) → AMP + Phosphatidylethanolamine (ditetradec-7-enoyl, n-C14:1) + Diphosphate  (cytosol)

71. Lysophospholipase L2 (2-acylglycerophosphoethanolamine, n-C16:0), EC 3.1.1.5
   2-Acyl-sn-glycero-3-phosphoethanolamine (n-C16:0) + H2O → Sn-Glycero-3-phosphoethanolamine + H+ + Hexadecanoate (n-C16:0)  (cytosol)
   Genes: WP_076531866.1

72. Lysophospholipase L2 (2-acylglycerophosphoethanolamine, n-C18:0), EC 3.1.1.5
   2-Acyl-sn-glycero-3-phosphoethanolamine (n-C18:0) + H2O → Sn-Glycero-3-phosphoethanolamine + H+ + Octadecanoate (n-C18:0)  (cytosol)
   Genes: WP_076531866.1

73. Phosphatidylglycerol phosphate phosphatase (periplasm, n-C14:0), EC 3.1.3.27
   H2O + Phosphatidylglycerophosphate (didodecanoyl, n-C12:0) → Phosphatidylglycerol (didodecanoyl, n-C12:0) + Phosphate  (periplasm)
   Genes: WP_076529158.1

74. Phospholipase A2 (phosphatidylglycerol, n-C12:0) (periplasm)
   H2O + Phosphatidylglycerol (didodecanoyl, n-C12:0) → 1-Acyl-sn-glycero-3-phosphoglycerol (n-C12:0) + Dodecanoate (n-C12:0) + H+  (periplasm)

75. Lysophospholipase L1 (2-acylglycerophosphoglycerol, n-C12:0) (periplasm)
   1-Acyl-sn-glycero-3-phosphoglycerol (n-C12:0) + H2O → Dodecanoate (n-C12:0) + Glycerophosphoglycerol + H+  (periplasm)
   Genes: WP_083701083.1

76. Phosphatidylglycerol phosphate phosphatase (periplasm, n-C14:0)
   H2O + Phosphatidylglycerophosphate (ditetradecanoyl, n-C14:0) → Phosphatidylglycerol (ditetradecanoyl, n-C14:0) + Phosphate  (periplasm)
   Genes: WP_076529158.1

77. Phospholipase A2 (phosphatidylglycerol, n-C14:0) (periplasm)
   H2O + Phosphatidylglycerol (ditetradecanoyl, n-C14:0) → 1-Acyl-sn-glycero-3-phosphoglycerol (n-C14:0) + H+ + Tetradecanoate (n-C14:0)  (periplasm)

78. Lysophospholipase L1 (2-acylglycerophosphoglycerol, n-C14:0) (periplasm)
   1-Acyl-sn-glycero-3-phosphoglycerol (n-C14:0) + H2O → Glycerophosphoglycerol + H+ + Tetradecanoate (n-C14:0)  (periplasm)
   Genes: WP_083701083.1

79. Phosphatidylglycerol phosphate phosphatase (periplasm, n-C14:1)
   H2O + Phosphatidylglycerophosphate (ditetradec-7-enoyl, n-C14:1) → Phosphatidylglycerol (ditetradec-7-enoyl, n-C14:1) + Phosphate  (periplasm)
   Genes: WP_076529158.1

80. Phospholipase A2 (phosphatidylglycerol, n-C14:1) (periplasm)
   H2O + Phosphatidylglycerol (ditetradec-7-enoyl, n-C14:1) → 1-Acyl-sn-glycero-3-phosphoglycerol (n-C14:1) + H+ + Tetradecenoate (n-C14:1)  (periplasm)

81. Lysophospholipase L1 (2-acylglycerophosphoglycerol, n-C14:1) (periplasm)
   1-Acyl-sn-glycero-3-phosphoglycerol (n-C14:1) + H2O → Glycerophosphoglycerol + H+ + Tetradecenoate (n-C14:1)  (periplasm)
   Genes: WP_083701083.1

82. Phosphatidylglycerol phosphate phosphatase (periplasm, n-C16:0), EC 3.1.3.27
   H2O + Phosphatidylglycerophosphate (dihexadecanoyl, n-C16:0) → Phosphatidylglycerol (dihexadecanoyl, n-C16:0) + Phosphate  (periplasm)
   Genes: WP_076529158.1

83. Phospholipase A2 (phosphatidylglycerol, n-C16:0) (periplasm)
   H2O + Phosphatidylglycerol (dihexadecanoyl, n-C16:0) → 1-Acyl-sn-glycero-3-phosphoglycerol (n-C16:0) + H+ + Hexadecanoate (n-C16:0)  (periplasm)

84. Lysophospholipase L1 (2-acylglycerophosphoglycerol, n-C16:0) (periplasm)
   1-Acyl-sn-glycero-3-phosphoglycerol (n-C16:0) + H2O → Glycerophosphoglycerol + H+ + Hexadecanoate (n-C16:0)  (periplasm)
   Genes: WP_083701083.1

85. Phosphatidylglycerol phosphate phosphatase (periplasm, n-C16:1), EC 3.1.3.27
   H2O + Phosphatidylglycerophosphate (dihexadec-9-enoyl, n-C16:1) → Phosphatidylglycerol (dihexadec-9-enoyl, n-C16:1) + Phosphate  (periplasm)
   Genes: WP_076529158.1

86. Phospholipase A2 (phosphatidylglycerol, n-C16:1) (periplasm)
   H2O + Phosphatidylglycerol (dihexadec-9-enoyl, n-C16:1) → 1-Acyl-sn-glycero-3-phosphoglycerol (n-C16:1) + H+ + Hexadecenoate (n-C16:1)  (periplasm)

87. Lysophospholipase L1 (2-acylglycerophosphoglycerol, n-C16:1) (periplasm)
   1-Acyl-sn-glycero-3-phosphoglycerol (n-C16:1) + H2O → Glycerophosphoglycerol + H+ + Hexadecenoate (n-C16:1)  (periplasm)
   Genes: WP_083701083.1

88. Phosphatidylglycerol phosphate phosphatase (periplasm, n-C18:0), EC 3.1.3.27
   H2O + Phosphatidylglycerophosphate (dioctadecanoyl, n-C18:0) → Phosphatidylglycerol (dioctadecanoyl, n-C18:0) + Phosphate  (periplasm)
   Genes: WP_076529158.1

89. Phospholipase A2 (phosphatidylglycerol, n-C18:0) (periplasm)
   H2O + Phosphatidylglycerol (dioctadecanoyl, n-C18:0) → 1-Acyl-sn-glycero-3-phosphoglycerol (n-C18:0) + H+ + Octadecanoate (n-C18:0)  (periplasm)

90. Lysophospholipase L1 (2-acylglycerophosphoglycerol, n-C18:0) (periplasm)
   1-Acyl-sn-glycero-3-phosphoglycerol (n-C18:0) + H2O → Glycerophosphoglycerol + H+ + Octadecanoate (n-C18:0)  (periplasm)
   Genes: WP_083701083.1

91. Phosphatidylglycerol phosphate phosphatase (periplasm, n-C18:1), EC 3.1.3.27
   H2O + Phosphatidylglycerophosphate (dioctadec-11-enoyl, n-C18:1) → Phosphatidylglycerol (dioctadec-11-enoyl, n-C18:1) + Phosphate  (periplasm)
   Genes: WP_076529158.1

92. Phospholipase A2 (phosphatidylglycerol, n-C18:1) (periplasm)
   H2O + Phosphatidylglycerol (dioctadec-11-enoyl, n-C18:1) → 1-Acyl-sn-glycero-3-phosphoglycerol (n-C18:1) + H+ + Octadecenoate (n-C18:1)  (periplasm)

93. Lysophospholipase L1 (2-acylglycerophosphoglycerol, n-C18:1) (periplasm)
   1-Acyl-sn-glycero-3-phosphoglycerol (n-C18:1) + H2O → Glycerophosphoglycerol + H+ + Octadecenoate (n-C18:1)  (periplasm)
   Genes: WP_083701083.1

94. Phospholipase A1 (phosphatidylethanolamine, n-C14:0) (periplasm)
   H2O + Phosphatidylethanolamine (ditetradecanoyl, n-C14:0) → 2-Acyl-sn-glycero-3-phosphoethanolamine (n-C14:0) + H+ + Tetradecanoate (n-C14:0)  (periplasm)

95. Phospholipase A1 (phosphatidylethanolamine, n-C14:1) (periplasm)
   H2O + Phosphatidylethanolamine (ditetradec-7-enoyl, n-C14:1) → 2-Acyl-sn-glycero-3-phosphoethanolamine (n-C14:1) + H+ + Tetradecenoate (n-C14:1)  (periplasm)

96. Phospholipase A1 (phosphatidylethanolamine, n-C16:1) (periplasm)
   H2O + Phosphatidylethanolamine (dihexadec-9enoyl, n-C16:1) → 2-Acyl-sn-glycero-3-phosphoethanolamine (n-C16:1) + H+ + Hexadecenoate (n-C16:1)  (periplasm)

97. Phospholipase A2 (phosphatidate, n-C12:0) (periplasm), EC 3.1.1.4
   H2O + 1,2-didodecanoyl-sn-glycerol 3-phosphate → 1-dodecanoyl-sn-glycerol 3-phosphate + Dodecanoate (n-C12:0) + H+  (periplasm)

98. Lysophospholipase L1 (2-acylglycerophosphotidate, n-C12:0) (periplasm), EC 3.1.1.5
   1-dodecanoyl-sn-glycerol 3-phosphate + H2O → Dodecanoate (n-C12:0) + Glycerol 3-phosphate + H+  (periplasm)
   Genes: WP_083701083.1

99. Phospholipase A2 (phosphatidate, n-C14:0) (periplasm), EC 3.1.1.4
   H2O + 1,2-ditetradecanoyl-sn-glycerol 3-phosphate → 1-tetradecanoyl-sn-glycerol 3-phosphate + H+ + Tetradecanoate (n-C14:0)  (periplasm)

100. Lysophospholipase L1 (2-acylglycerophosphotidate, n-C14:0) (periplasm), EC 3.1.1.5
   1-tetradecanoyl-sn-glycerol 3-phosphate + H2O → Glycerol 3-phosphate + H+ + Tetradecanoate (n-C14:0)  (periplasm)
   Genes: WP_083701083.1

101. Phospholipase A2 (phosphatidate, n-C14:1) (periplasm), EC 3.1.1.4
   H2O + 1,2-ditetradec-7-enoyl-sn-glycerol 3-phosphate → 1-tetradec-7-enoyl-sn-glycerol 3-phosphate + H+ + Tetradecenoate (n-C14:1)  (periplasm)

102. Lysophospholipase L1 (2-acylglycerophosphotidate, n-C14:1) (periplasm), EC 3.1.1.5
   1-tetradec-7-enoyl-sn-glycerol 3-phosphate + H2O → Glycerol 3-phosphate + H+ + Tetradecenoate (n-C14:1)  (periplasm)
   Genes: WP_083701083.1

103. Phospholipase A2 (phosphatidate, n-C16:0) (periplasm), EC 3.1.1.4
   H2O + 1,2-dihexadecanoyl-sn-glycerol 3-phosphate → 1-hexadecanoyl-sn-glycerol 3-phosphate + H+ + Hexadecanoate (n-C16:0)  (periplasm)

104. Lysophospholipase L1 (2-acylglycerophosphotidate, n-C16:0) (periplasm), EC 3.1.1.5
   1-hexadecanoyl-sn-glycerol 3-phosphate + H2O → Glycerol 3-phosphate + H+ + Hexadecanoate (n-C16:0)  (periplasm)
   Genes: WP_083701083.1

105. Phospholipase A2 (phosphatidate, n-C16:1) (periplasm)
   H2O + 1,2-dihexadec-9-enoyl-sn-glycerol 3-phosphate → 1-hexadec-9-enoyl-sn-glycerol 3-phosphate + H+ + Hexadecenoate (n-C16:1)  (periplasm)

106. Lysophospholipase L1 (2-acylglycerophosphotidate, n-C16:1) (periplasm)
   1-hexadec-9-enoyl-sn-glycerol 3-phosphate + H2O → Glycerol 3-phosphate + H+ + Hexadecenoate (n-C16:1)  (periplasm)
   Genes: WP_083701083.1

107. Phospholipase A2 (phosphatidate, n-C18:0) (periplasm), EC 3.1.1.4
   H2O + 1,2-dioctadecanoyl-sn-glycerol 3-phosphate → 1-octadecanoyl-sn-glycerol 3-phosphate + H+ + Octadecanoate (n-C18:0)  (periplasm)

108. Lysophospholipase L1 (2-acylglycerophosphotidate, n-C18:0) (periplasm), EC 3.1.1.5
   1-octadecanoyl-sn-glycerol 3-phosphate + H2O → Glycerol 3-phosphate + H+ + Octadecanoate (n-C18:0)  (periplasm)
   Genes: WP_083701083.1

109. Phospholipase A2 (phosphatidate, n-C18:1) (periplasm)
   H2O + 1,2-dioctadec-11-enoyl-sn-glycerol 3-phosphate → 1-octadec-11-enoyl-sn-glycerol 3-phosphate + H+ + Octadecenoate (n-C18:1)  (periplasm)

110. Lysophospholipase L1 (2-acylglycerophosphotidate, n-C18:1) (periplasm)
   1-octadec-11-enoyl-sn-glycerol 3-phosphate + H2O → Glycerol 3-phosphate + H+ + Octadecenoate (n-C18:1)  (periplasm)
   Genes: WP_083701083.1

111. Phospholipase A2 (phosphatidylethanolamine, n-C12:0) (periplasm)
   H2O + Phosphatidylethanolamine (didodecanoyl, n-C12:0) → 1-Acyl-sn-glycero-3-phosphoethanolamine (n-C12:0) + Dodecanoate (n-C12:0) + H+  (periplasm)

112. Lysophospholipase L1 (2-acylglycerophosphoethanolamine, n-C12:0) (periplasm)
   1-Acyl-sn-glycero-3-phosphoethanolamine (n-C12:0) + H2O → Dodecanoate (n-C12:0) + Sn-Glycero-3-phosphoethanolamine + H+  (periplasm)
   Genes: WP_083701083.1

113. Phospholipase A2 (phosphatidylethanolamine, n-C16:0) (periplasm)
   H2O + Phosphatidylethanolamine (dihexadecanoyl, n-C16:0) → 1-Acyl-sn-glycero-3-phosphoethanolamine (n-C16:0) + H+ + Hexadecanoate (n-C16:0)  (periplasm)

114. Lysophospholipase L1 (2-acylglycerophosphoethanolamine, n-C16:0) (periplasm)
   1-Acyl-sn-glycero-3-phosphoethanolamine (n-C16:0) + H2O → Sn-Glycero-3-phosphoethanolamine + H+ + Hexadecanoate (n-C16:0)  (periplasm)
   Genes: WP_083701083.1

115. Phospholipase A2 (phosphatidylethanolamine, n-C18:0) (periplasm)
   H2O + Phosphatidylethanolamine (dioctadecanoyl, n-C18:0) → 1-Acyl-sn-glycero-3-phosphoethanolamine (n-C18:0) + H+ + Octadecanoate (n-C18:0)  (periplasm)

116. Lysophospholipase L1 (2-acylglycerophosphoethanolamine, n-C18:0) (periplasm)
   1-Acyl-sn-glycero-3-phosphoethanolamine (n-C18:0) + H2O → Sn-Glycero-3-phosphoethanolamine + H+ + Octadecanoate (n-C18:0)  (periplasm)
   Genes: WP_083701083.1

117. Phospholipase A2 (phosphatidylethanolamine, n-C18:1) (periplasm)
   H2O + Phosphatidylethanolamine (dioctadec-11-enoyl, n-C18:1) → 1-Acyl-sn-glycero-3-phosphoethanolamine (n-C18:1) + H+ + Octadecenoate (n-C18:1)  (periplasm)

118. Lysophospholipase L1 (2-acylglycerophosphoethanolamine, n-C18:1) (periplasm)
   1-Acyl-sn-glycero-3-phosphoethanolamine (n-C18:1) + H2O → Sn-Glycero-3-phosphoethanolamine + H+ + Octadecenoate (n-C18:1)  (periplasm)
   Genes: WP_083701083.1

Genes: WP_076529485.1, WP_076527788.1, WP_076532368.1, WP_076533084.1, WP_076531283.1, WP_076529842.1, WP_076530623.1, WP_076533870.1, WP_076529914.1, WP_076533401.1, WP_083701083.1, WP_076531866.1, WP_076529158.1, WP_076532319.1, WP_076531162.1, WP_076531160.1